Glutamate metabolism in Chryseobacterium formosense LMG 24722
Subsystem of EMBL GEMs Chryseobacterium formosense LMG 24722, a genome-scale metabolic model of Chryseobacterium formosense LMG 24722. It holds 4 reactions and 3 genes.
The model file names no subsystems; reactions are grouped by the subsystem or pathway that their identifiers have in BiGG, VMH, KEGG or MetaCyc, so a group may be only a fragment of its pathway.

1. Glutamine synthetase (GLNS), EC 6.3.1.2
   ATP + L-Glutamate + Ammonium -> ADP + L-Glutamine + H+ + Phosphate  (cytosol)
   Genes: WP_034677781.1

2. Glutamate dehydrogenase  NAD (GLUDxi), EC 1.4.1.4
   L-Glutamate + H2O + NAD+ -> 2-Oxoglutarate + H+ + NADH + Ammonium  (cytosol)
   Genes: WP_034677717.1

3. Glutamate dehydrogenase (NADP) (GLUDy), EC 1.4.1.4
   L-Glutamate + H2O + NADP+ <-> 2-Oxoglutarate + H+ + NADPH + Ammonium  (cytosol)
   Genes: WP_034677717.1

4. Glutaminase (GLUNpp), EC 6.3.5.5
   L-Glutamine + H2O -> L-Glutamate + Ammonium  (periplasm)
   Genes: WP_034674067.1

Genes: WP_034677781.1, WP_034677717.1, WP_034674067.1